Oxidative Phosphorylation in Campylobacter helveticus ATCC 51209
Subsystem of EMBL GEMs Campylobacter helveticus ATCC 51209, a genome-scale metabolic model of Campylobacter helveticus ATCC 51209. It holds 7 reactions and 5 genes.
The model file names no subsystems; reactions are grouped by the subsystem or pathway that their identifiers have in BiGG, VMH, KEGG or MetaCyc, so a group may be only a fragment of its pathway.

1. Cytochrome oxidase bd (ubiquinol-8: 2 protons) (CYTBD)
   2 H+ [cytosol] + 0.5 O2 [cytosol] + Ubiquinol-8 [cytosol] -> H2O [cytosol] + Ubiquinone-8 [cytosol] + 2 H+ [extracellular space]
   Genes: cydB [WP_082200597_1] and CHELV3228_RS08630 [WP_082200598_1]

2. Cytochrome oxidase bd (ubiquinol-8: 2 protons) (periplasm) (CYTBDpp)
   2 H+ [cytosol] + 0.5 O2 [cytosol] + Ubiquinol-8 [cytosol] -> H2O [cytosol] + Ubiquinone-8 [cytosol] + 2 H+ [periplasm]
   Genes: cydB [WP_082200597_1] and CHELV3228_RS08630 [WP_082200598_1]

3. L-Lactate dehydrogenase (ubiquinone) (L_LACD2), EC 1.1.2.3
   L-Lactate + Ubiquinone-8 -> Pyruvate + Ubiquinol-8  (cytosol)
   Genes: CHELV3228_RS06440 [WP_082200203_1] and CHELV3228_RS06445 [WP_082200204_1] and WP_082200205.1

4. Thioredoxin reductase (NADPH) (TRDR), EC 1.8.1.9
   H+ + NADPH + Oxidized thioredoxin -> NADP+ + Reduced thioredoxin  (cytosol)

5. Thiosulfate Dehydrogenase ubiquinone 8  periplasm (TSULDHpp3)
   Ubiquinol-8 [cytosol] + 2 H+ [periplasm] + Thiosulfate [periplasm] -> 2 H+ [cytosol] + Ubiquinone-8 [cytosol] + Hydrogen sulfide [periplasm] + Sulfite [periplasm]

6. Cytochrome oxidase bd (menaquinol-8: 2 protons) (periplasm) (CYTBD2pp)
   2 H+ [cytosol] + Menaquinol 8 [cytosol] + 0.5 O2 [cytosol] -> H2O [cytosol] + Menaquinone 8 [cytosol] + 2 H+ [periplasm]
   Genes: cydB [WP_082200597_1] and CHELV3228_RS08630 [WP_082200598_1]

7. L-Lactate dehydrogenase (menaquinone) (L_LACD3), EC 1.1.2.3
   L-Lactate + Menaquinone 8 -> Menaquinol 8 + Pyruvate  (cytosol)
   Genes: CHELV3228_RS06440 [WP_082200203_1] and CHELV3228_RS06445 [WP_082200204_1] and WP_082200205.1